Enzyme classification > EC_5 isomerases > EC_5.1 racemase or epimerase
Calamus simplicifolius, MapMan bin assignment (PLAZA 5.0)

Identifier: 50.5.1
Parent bin: Enzyme classification > EC_5 isomerases

Genes assigned to this bin (2):
- CALSI_Maker00027198
- CALSI_Maker00027214
